Nucleotide Salvage Pathway in Amantichitinum ursilacus IGB 41
Subsystem of EMBL GEMs Amantichitinum ursilacus IGB 41, a genome-scale metabolic model of Amantichitinum ursilacus IGB 41. It holds 112 reactions and 69 genes.
The model file names no subsystems; reactions are grouped by the subsystem or pathway that their identifiers have in BiGG, VMH, KEGG or MetaCyc, so a group may be only a fragment of its pathway.

reaction | equation | compartment | EC | gene rule | PMID
23PDE2pp: 2',3'-cyclic-nucleotide phosphodiesterase (UMP) (periplasm) | 2',3'-Cyclic UMP + H2O -> 3'-UMP + H+ | periplasm | 3.1.4.16 | WP_053935950.1 | -
3NTD2pp: 3'-nucleotidase (UMP) (periplasm) | 3'-UMP + H2O -> Phosphate + Uridine | periplasm | 3.1.3.6 | WP_053935950.1 | -
23PDE4pp: 2',3'-cyclic-nucleotide phosphodiesterase (CMP) (periplasm) | 2',3'-Cyclic CMP + H2O -> 3'-cmp + H+ | periplasm | 3.1.4.16 | WP_053935950.1 | -
3NTD4pp: 3'-nucleotidase (CMP) (periplasm) | 3'-cmp + H2O -> Cytidine + Phosphate | periplasm | 3.1.3.6 | WP_053935950.1 | -
23PDE7pp: 2',3'-cyclic-nucleotide phosphodiesterase (AMP) (periplasm) | 2',3'-Cyclic AMP + H2O -> 3'-AMP + H+ | periplasm | 3.1.4.16 | WP_053935950.1 | -
3NTD7pp: 3'-nucleotidase (AMP) (periplasm) | 3'-AMP + H2O -> Adenosine + Phosphate | periplasm | 3.1.3.6 | WP_053935950.1 | -
23PDE9pp: 2',3'-cyclic-nucleotide phosphodiesterase (GMP) (periplasm) | 2',3'-Cyclic GMP + H2O -> 3'-GMP + H+ | periplasm | 3.1.4.16 | WP_053935950.1 | -
3NTD9pp: 3'-nucleotidase (GMP) (periplasm) | 3'-GMP + H2O -> Guanosine + Phosphate | periplasm | 3.1.3.6 | WP_053935950.1 | -
ADK1: Adenylate kinase | AMP + ATP <-> 2 ADP | cytosol | 2.7.4.3 | WP_053939903.1 | -
ADK3: Adentylate kinase (GTP) | AMP + GTP <-> ADP + GDP | cytosol | 2.7.4.4 | WP_053939903.1 | -
ADNCYC: Adenylate cyclase | ATP -> CAMP + Diphosphate | cytosol | 4.6.1.1 | WP_053936993.1 or (WP_053936837.1 and WP_053936993.1) | -
PDE1: 3',5'-cyclic-nucleotide phosphodiesterase | CAMP + H2O -> AMP + H+ | cytosol | 3.1.4.53 | WP_053935833.1 or WP_053936838.1 | -
ADPRDP: ADPribose diphosphatase | ADPribose + H2O -> AMP + 2 H+ + Alpha-D-Ribose 5-phosphate | cytosol | 3.6.1.13 | WP_053936421.1 or WP_053937501.1 or WP_053939320.1 | -
AP4AS: Ap4A synthetase | 2 ATP + H+ -> P1,P4-Bis(5'-adenosyl) tetraphosphate + Diphosphate | cytosol | 2.7.7 | WP_053939036.1 | -
AP4AH: Ap4A hydrolase | P1,P4-Bis(5'-adenosyl) tetraphosphate + H2O -> 2 ADP + 2 H+ | cytosol | 3.6.1.41 | WP_053939952.1 | -
ATPHs: ATP amine hydrolysis (spontaneous) | ATP + H+ + H2O -> ITP + Ammonium | cytosol | 3.5.4.18 | none (spontaneous) | -
ADK4: Adentylate kinase (ITP) | AMP + ITP <-> ADP + IDP | cytosol | - | WP_053939903.1 | -
NTP10: Nucleoside-triphosphatase (ITP) | H2O + ITP -> H+ + IDP + Phosphate | cytosol | 3.6.1.5 | WP_053937305.1 | -
NTPP9: Nucleoside triphosphate pyrophosphorylase (itp) | H2O + ITP -> H+ + IMP + Diphosphate | cytosol | 3.6.1.8 | WP_053937197.1 | -
NTD11: 5'-nucleotidase (IMP) | H2O + IMP -> Inosine + Phosphate | cytosol | 3.1.3.5 | WP_053935807.1 | -
PUNP5: Purine-nucleoside phosphorylase (Inosine) | Inosine + Phosphate <-> Hypoxanthine + Alpha-D-Ribose 1-phosphate | cytosol | 2.4.2.15 | WP_053938874.1 | -
HXAND: Hypoxanthine dehydrogenase | H2O + Hypoxanthine + NAD+ -> H+ + NADH + Xanthine | cytosol | 1.17.1.4 | WP_083458808.1 or WP_083458910.1 | -
PUNP7: Purine-nucleoside phosphorylase (Xanthosine) | Phosphate + Xanthosine <-> Alpha-D-Ribose 1-phosphate + Xanthine | cytosol | 2.4.2.1 | WP_053938874.1 | -
PUNP1: Purine-nucleoside phosphorylase (Adenosine) | Adenosine + Phosphate <-> Adenine + Alpha-D-Ribose 1-phosphate | cytosol | 2.4.2.1 | WP_053938874.1 | -
ADD: Adenine deaminase | Adenine + H+ + H2O -> Hypoxanthine + Ammonium | cytosol | 3.5.4.2 | WP_053938334.1 | -
HXPRT: Hypoxanthine phosphoribosyltransferase (Hypoxanthine) | Hypoxanthine + 5-Phospho-alpha-D-ribose 1-diphosphate -> IMP + Diphosphate | cytosol | 2.4.2.8 | WP_053937887.1 | -
PUNP6: Purine-nucleoside phosphorylase (Deoxyinosine) | Deoxyinosine + Phosphate <-> 2-Deoxy-D-ribose 1-phosphate + Hypoxanthine | cytosol | 2.4.2.4 | WP_053938874.1 | -
DURIPP: Deoxyuridine phosphorylase | Deoxyuridine + Phosphate <-> 2-Deoxy-D-ribose 1-phosphate + Uracil | cytosol | 2.4.2.4 | WP_053938460.1 | -
PUNP2: Purine-nucleoside phosphorylase (Deoxyadenosine) | Deoxyadenosine + Phosphate <-> 2-Deoxy-D-ribose 1-phosphate + Adenine | cytosol | 2.4.2.1 | WP_053938874.1 | -
PUNP4: Purine-nucleoside phosphorylase (Deoxyguanosine) | Deoxyguanosine + Phosphate <-> 2-Deoxy-D-ribose 1-phosphate + Guanine | cytosol | 2.4.2.4 | WP_053938874.1 | -
TMDPP: Thymidine phosphorylase | Phosphate + Thymidine <-> 2-Deoxy-D-ribose 1-phosphate + Thymine | cytosol | 2.4.2.4 | WP_053938460.1 | -
GUAPRT: Guanine phosphoribosyltransferase | Guanine + 5-Phospho-alpha-D-ribose 1-diphosphate -> GMP + Diphosphate | cytosol | 2.4.2.8 | WP_053937887.1 | -
GK1: Guanylate kinase (GMP:ATP) | ATP + GMP <-> ADP + GDP | cytosol | 2.7.4.8 | WP_053937188.1 | -
NTD9: 5'-nucleotidase (GMP) | GMP + H2O -> Guanosine + Phosphate | cytosol | 3.1.3.5 | WP_053935807.1 | -
PUNP3: Purine-nucleoside phosphorylase (Guanosine) | Guanosine + Phosphate <-> Guanine + Alpha-D-Ribose 1-phosphate | cytosol | 2.4.2.15 | WP_053938874.1 | -
PYNP2r: Pyrimidine-nucleoside phosphorylase (uracil) | Phosphate + Uridine <-> Alpha-D-Ribose 1-phosphate + Uracil | cytosol | 2.4.2.3 | WP_053938583.1 | -
UPPRT: Uracil phosphoribosyltransferase | 5-Phospho-alpha-D-ribose 1-diphosphate + Uracil -> Diphosphate + UMP | cytosol | 2.4.2.9 | WP_053936599.1 | -
NTD2: 5'-nucleotidase (UMP) | H2O + UMP -> Phosphate + Uridine | cytosol | 3.1.3.5 | WP_053935807.1 | -
URIK1: Uridine kinase  ATPUridine | ATP + Uridine -> ADP + H+ + UMP | cytosol | 2.7.1.48 | WP_053939919.1 | -
UMPK: UMP kinase | ATP + UMP <-> ADP + UDP | cytosol | 2.7.4.4 | WP_053935934.1 or WP_053938205.1 | -
URIK2: Uridine kinase (GTP:Uridine) | GTP + Uridine -> GDP + H+ + UMP | cytosol | 2.7.1.48 | WP_053939919.1 | -
ADPT: Adenine phosphoribosyltransferase | Adenine + 5-Phospho-alpha-D-ribose 1-diphosphate -> AMP + Diphosphate | cytosol | 2.4.2.8 | WP_053937886.1 | -
XAND: Xanthine dehydrogenase | H2O + NAD+ + Xanthine -> H+ + NADH + Urate | cytosol | 1.17.1.4 | WP_083458808.1 or WP_083458910.1 | -
CSND: Cytosine deaminase | Cytosine + H+ + H2O -> Ammonium + Uracil | cytosol | 3.5.4.1 | WP_053935874.1 | -
CYTK1: Cytidylate kinase (CMP) | ATP + CMP <-> ADP + CDP | cytosol | 2.7.4.25 | WP_053938205.1 | -
NDPK3: Nucleoside-diphosphate kinase (ATP:CDP) | ATP + CDP <-> ADP + CTP | cytosol | 2.7.4.6 | WP_053938137.1 or WP_053939903.1 | -
NTP5: Nucleoside-triphosphatase (CTP) | CTP + H2O -> CDP + H+ + Phosphate | cytosol | 3.6.1.5 | WP_053937305.1 | -
PYK4: Pyruvate kinase(4) | CDP + H+ + Phosphoenolpyruvate -> CTP + Pyruvate | cytosol | 2.7.1.40 | WP_053936957.1 | -
NTPP4: Nucleoside triphosphate pyrophosphorylase (ctp) | CTP + H2O -> CMP + H+ + Diphosphate | cytosol | 3.6.1.8 | WP_053939320.1 | -
RNDR3: Ribonucleoside-diphosphate reductase (CDP) | CDP + Reduced thioredoxin -> DCDP + H2O + Oxidized thioredoxin | cytosol | 1.17.4.1 | WP_053936580.1 or WP_053939435.1 or (WP_053938062.1 and WP_083458954.1) | -
CYTK2: Cytidylate kinase (dCMP) | ATP + DCMP <-> ADP + DCDP | cytosol | 2.7.4.25 | WP_053938205.1 | -
NDPK7: Nucleoside-diphosphate kinase (ATP:dCDP) | ATP + DCDP <-> ADP + DCTP | cytosol | 2.7.4.6 | WP_053938137.1 or WP_053939903.1 | -
DCTPD: DCTP deaminase | DCTP + H+ + H2O -> DUTP + Ammonium | cytosol | 3.5.4.13 | WP_053936000.1 | -
DUTPDP: DUTP diphosphatase | DUTP + H2O -> DUMP + H+ + Diphosphate | cytosol | 3.6.1.23 | WP_053938613.1 | -
NTD1: 5'-nucleotidase (dUMP) | DUMP + H2O -> Deoxyuridine + Phosphate | cytosol | 3.1.3.89 | WP_053935807.1 | -
TMDS: Thymidylate synthase | DUMP + 5,10-Methylenetetrahydrofolate -> 7,8-Dihydrofolate + DTMP | cytosol | 2.1.1.45 | WP_053939020.1 or WP_053939383.1 | -
DTMPK: DTMP kinase | ATP + DTMP <-> ADP + DTDP | cytosol | 2.7.4.9 | WP_053939839.1 | -
NDPK4: Nucleoside-diphosphate kinase (ATP:dTDP) | ATP + DTDP <-> ADP + DTTP | cytosol | 2.7.4.6 | WP_053938137.1 or WP_053939903.1 | -
NTD5: 5'-nucleotidase (dTMP) | DTMP + H2O -> Phosphate + Thymidine | cytosol | 3.1.3.89 | WP_053935807.1 | -
URIDK2r: Uridylate kinase (dUMP) | ATP + DUMP <-> ADP + DUDP | cytosol | 2.7.4.9 | WP_053935934.1 | -
NDPK6: Nucleoside-diphosphate kinase (ATP:dUDP) | ATP + DUDP <-> ADP + DUTP | cytosol | 2.7.4.6 | WP_053938137.1 or WP_053939903.1 | -
NTPP3: Nucleoside triphosphate pyrophosphorylase (dctp) | DCTP + H2O -> DCMP + H+ + Diphosphate | cytosol | 3.6.1.65 | WP_053939320.1 | -
NTD3: 5'-nucleotidase (dCMP) | DCMP + H2O -> Deoxycytidine + Phosphate | cytosol | 3.1.3.89 | WP_053935807.1 | -
DCYTD: Deoxycytidine deaminase | Deoxycytidine + H+ + H2O -> Deoxyuridine + Ammonium | cytosol | 3.5.4.5 | WP_053938458.1 | -
DGUNC: Diguanylate cyclase | 2 GTP -> 2 Diphosphate + Cyclic diguanosine monophosphate | cytosol | - | WP_053936126.1 or WP_053936414.1 or WP_053936517.1 or WP_053936575.1 or WP_053936819.1 or WP_053937442.1 or WP_053937443.1 or WP_053938330.1 or WP_053938473.1 or WP_053938474.1 or WP_053939385.1 or WP_053939724.1 or WP_053939776.1 or WP_053939819.1 or WP_053939933.1 or WP_083458665.1 or WP_083458810.1 or WP_083458888.1 or WP_083459521.1 or WP_083459523.1 | -
GTPHs: GTP amine hydrolysis (spontaneous) | GTP + H+ + H2O -> Ammonium + XTP | cytosol | - | none (spontaneous) | -
NTPP11: Nucleoside triphosphate pyrophosphorylase (xtp) | H2O + XTP -> H+ + Diphosphate + Xanthosine 5'-phosphate | cytosol | 3.6.1.66 | WP_053937197.1 | -
NTD10: 5'-nucleotidase (XMP) | H2O + Xanthosine 5'-phosphate -> Phosphate + Xanthosine | cytosol | 3.1.3.5 | WP_053935807.1 | -
GUACYC: Guanylate cyclase | GTP -> 3',5'-Cyclic GMP + Diphosphate | cytosol | 4.6.1.2 | WP_053936993.1 | -
PDE4: 3',5'-cyclic-nucleotide phosphodiesterase | 3',5'-Cyclic GMP + H2O -> GMP + H+ | cytosol | 3.1.4.35 | WP_053935833.1 | -
LDGUNPD: Linear diguanylate phosphodiesterase | H2O + 5-Phosphoguanylyl(3->5)guanosine -> 2 GMP + H+ | cytosol | - | - | -
NDPK1: Nucleoside-diphosphate kinase (ATP:GDP) | ATP + GDP <-> ADP + GTP | cytosol | 2.7.4.6 | WP_053938137.1 or WP_053939903.1 | -
NDPK2: Nucleoside-diphosphate kinase (ATP:UDP) | ATP + UDP <-> ADP + UTP | cytosol | 2.7.4.6 | WP_053938137.1 or WP_053939903.1 | -
NNATr: Nicotinate-nucleotide adenylyltransferase | ATP + H+ + Nicotinate D-ribonucleotide <-> Deamino-NAD+ + Diphosphate | cytosol | 2.7.7.18 | WP_053936633.1 or WP_053938497.1 | -
NTD10pp: 5'-nucleotidase (XMP) | H2O + Xanthosine 5'-phosphate -> Phosphate + Xanthosine | periplasm | 3.1.3.5 | WP_083458778.1 | -
NTD11pp: 5'-nucleotidase (IMP) | H2O + IMP -> Inosine + Phosphate | periplasm | 3.1.3.5 | WP_083458778.1 | -
NTD2pp: 5'-nucleotidase (UMP) | H2O + UMP -> Phosphate + Uridine | periplasm | 3.1.3.5 | WP_083458778.1 | -
NTD3pp: 5'-nucleotidase (dCMP) | DCMP + H2O -> Deoxycytidine + Phosphate | periplasm | 3.1.3.89 | WP_083458778.1 | -
NTD4: 5'-nucleotidase (CMP) | CMP + H2O -> Cytidine + Phosphate | cytosol | 3.1.3.91 | WP_053935807.1 | -
CYTD: Cytidine deaminase | Cytidine + H+ + H2O -> Ammonium + Uridine | cytosol | 3.5.4.5 | WP_053938458.1 | -
CYTDK1: ATP:cytidine 5'-phosphotransferase | ATP + Cytidine -> ADP + CMP + H+ | cytosol | 2.7.1.48 | WP_053939919.1 | -
CYTDK2: Cytidine kinase (GTP) | Cytidine + GTP -> CMP + GDP + H+ | cytosol | 2.7.1.48 | WP_053939919.1 | -
NTD4pp: 5'-nucleotidase (CMP) | CMP + H2O -> Cytidine + Phosphate | periplasm | 3.1.3.91 | WP_083458778.1 | -
NTD5pp: 5'-nucleotidase (dTMP) | DTMP + H2O -> Phosphate + Thymidine | periplasm | 3.1.3.89 | WP_083458778.1 | -
NTD6pp: 5'-nucleotidase (dAMP) | DAMP + H2O -> Deoxyadenosine + Phosphate | periplasm | 3.1.3.89 | WP_083458778.1 | -
NTD7: 5'-nucleotidase (AMP) | AMP + H2O -> Adenosine + Phosphate | cytosol | 3.1.3.5 | WP_053935807.1 | -
ADA: Adenosine deaminase | Adenosine + H+ + H2O -> Inosine + Ammonium | cytosol | 3.5.4.4 | WP_053939021.1 | -
ADNK1: Adenosine kinase | Adenosine + ATP -> ADP + AMP + H+ | cytosol | 2.7.1.74 | WP_053938358.1 or WP_053939903.1 | -
NTD7pp: 5'-nucleotidase (AMP) | AMP + H2O -> Adenosine + Phosphate | periplasm | 3.1.3.5 | WP_083458778.1 | -
NTD8pp: 5'-nucleotidase (dGMP) | DGMP + H2O -> Deoxyguanosine + Phosphate | periplasm | 3.1.3.89 | WP_083458778.1 | -
NTD9pp: 5'-nucleotidase (GMP) | GMP + H2O -> Guanosine + Phosphate | periplasm | 3.1.3.5 | WP_083458778.1 | -
NTP3: Nucleoside-triphosphatase (GTP) | GTP + H2O -> GDP + H+ + Phosphate | cytosol | 3.6.5.6 | WP_053937305.1 | -
NTPP2: Nucleoside triphosphate pyrophosphorylase (gtp) | GTP + H2O -> GMP + H+ + Diphosphate | cytosol | 3.6.1.8 | WP_053937537.1 or WP_053939320.1 | -
PYK2: Pyruvate kinase(2) | H+ + Phosphoenolpyruvate + UDP -> Pyruvate + UTP | cytosol | 2.7.1.40 | WP_053936957.1 | -
PYK3: Pyruvate kinase(3) | GDP + H+ + Phosphoenolpyruvate -> GTP + Pyruvate | cytosol | 2.7.1.40 | WP_053936957.1 | -
RNDR1: Ribonucleoside-diphosphate reductase (ADP) | ADP + Reduced thioredoxin -> DADP + H2O + Oxidized thioredoxin | cytosol | 1.17.4.1 | WP_053936580.1 or WP_053939435.1 or (WP_053938062.1 and WP_083458954.1) | -
DADK: Deoxyadenylate kinase | ATP + DAMP <-> ADP + DADP | cytosol | 2.7.4.3 | WP_053938327.1 or WP_053939903.1 | -
NDPK8: Nucleoside-diphosphate kinase (ATP:dADP) | ATP + DADP <-> ADP + DATP | cytosol | 2.7.4.6 | WP_053938137.1 or WP_053939903.1 | -
DATPHs: DATP amine hydrolysis (spontaneous) | DATP + H+ + H2O -> DITP + Ammonium | cytosol | - | none (spontaneous) | -
NTPP10: Nucleoside triphosphate pyrophosphorylase (ditp) | DITP + H2O -> DIMP + H+ + Diphosphate | cytosol | 3.6.1.66 | WP_053937197.1 | -
NTD12: 5'-nucleotidase (dIMP) | DIMP + H2O -> Deoxyinosine + Phosphate | cytosol | - | WP_053935807.1 | -
NTPP5: Nucleoside triphosphate pyrophosphorylase (datp) | DATP + H2O -> DAMP + H+ + Diphosphate | cytosol | 3.6.1.19 | WP_053936198.1 | -
NTD6: 5'-nucleotidase (dAMP) | DAMP + H2O -> Deoxyadenosine + Phosphate | cytosol | 3.1.3.89 | WP_053935807.1 | -
DADA: Deoxyadenosine deaminase | Deoxyadenosine + H+ + H2O -> Deoxyinosine + Ammonium | cytosol | 3.5.4.4 | WP_053939021.1 | -
RNDR2: Ribonucleoside-diphosphate reductase (GDP) | GDP + Reduced thioredoxin -> DGDP + H2O + Oxidized thioredoxin | cytosol | 1.17.4.1 | WP_053936580.1 or WP_053939435.1 or (WP_053938062.1 and WP_083458954.1) | -
DGK1: Deoxyguanylate kinase (dGMP:ATP) | ATP + DGMP <-> ADP + DGDP | cytosol | 2.7.4.8 | WP_053937188.1 | -
NDPK5: Nucleoside-diphosphate kinase (ATP:dGDP) | ATP + DGDP <-> ADP + DGTP | cytosol | 2.7.4.6 | WP_053938137.1 or WP_053939903.1 | -
NTPP1: Nucleoside triphosphate pyrophosphorylase (dgtp) | DGTP + H2O -> DGMP + H+ + Diphosphate | cytosol | 3.6.1.19 | WP_053937537.1 or WP_053939320.1 | -
NTD8: 5'-nucleotidase (dGMP) | DGMP + H2O -> Deoxyguanosine + Phosphate | cytosol | 3.1.3.89 | WP_053935807.1 | -
NTPTP1: Nucleoside triphosphate tripolyhydrolase | DGTP + H2O -> Deoxyguanosine + Inorganic triphosphate | cytosol | 3.1.5.1 | WP_053936776.1 | -
RNDR4: Ribonucleoside-diphosphate reductase (UDP) | Reduced thioredoxin + UDP -> DUDP + H2O + Oxidized thioredoxin | cytosol | 1.17.4.1 | WP_053936580.1 or WP_053939435.1 or (WP_053938062.1 and WP_083458954.1) | -
RNTR2c: Ribonucleoside-triphosphate reductase (GTP) (flavodoxin) | GTP + Flavodoxin (reduced) - obsolete -> DGTP + H2O + Flavodoxin (oxidized) - obsolete | cytosol | - | - | -